One subsystem of EMBL GEMs Thioclava atlantica 13D2W 2, a genome-scale metabolic model of Thioclava atlantica 13D2W 2: 4 reactions and 6 genes.
The model file names no subsystems; reactions are grouped by the subsystem or pathway that their identifiers have in BiGG, VMH, KEGG or MetaCyc, so a group may be only a fragment of its pathway.

1. Glycerol-3-phosphate dehydrogenase (FAD), EC 1.1.99.5
   FAD + Glycerol 3-phosphate -> Dihydroxyacetone phosphate + FADH2  (cytosol)
   Genes: WP_038148005.1

2. Gamma-hydroxybutyrate dehydrogenase (NADPH), EC 1.1.1.-, 1.1.1.
   H+ + NADPH + Succinic semialdehyde <-> Gamma-hydroxybutyrate + NADP+  (cytosol)
   Genes: WP_038144291.1

3. 3-oxoacid CoA-transferase (Succinyl-CoA: acetoacetate), EC 2.8.3.5
   Acetoacetate + Succinyl-CoA -> Acetoacetyl-CoA + Succinate  (cytosol)
   Genes: WP_038144781.1 or WP_081874964.1 or (WP_038144781.1 and WP_038144783.1) or (WP_038144781.1 and WP_081874964.1)

4. Pyruvate,phosphate dikinase., EC 2.7.9.1
   ATP + Phosphate + Pyruvate -> AMP + H+ + Phosphoenolpyruvate + Diphosphate  (cytosol)
   Genes: WP_038147634.1

Genes: WP_038148005.1, WP_038144291.1, WP_038144781.1, WP_081874964.1, WP_038144783.1, WP_038147634.1

Subsystem: Central Metabolism